Treponema pallidum subsp. pallidum PT_SIF1127
=============================================

Carbohydrate-active enzymes of this genome, by CAZy family (locus or protein name [GenBank protein]).
Taxonomy ID: 161
Lineage: cellular organisms; Bacteria; Pseudomonadati; Spirochaetota; Spirochaetia; Treponematales; Treponemataceae; Treponema; Treponema pallidum
Glycoside Hydrolases (GH) in 5 proteins; GlycosylTransferases (GT) in 5 proteins; Carbohydrate-Binding Modules (CBM) in 7 proteins

GH23 (1): A8P47_00205 [AOF63759.1]
GH23+CBM50+CBM50 (1): A8P47_03025 [AOF64591.1]
GH57 (2): A8P47_01735 [AOF64560.1]; A8P47_00755 [AOF63849.1]
GH63 (1): A8P47_04510 [AOF64432.1]
GT26 (1): A8P47_01395 [AOF63950.1]
GT28 (1): A8P47_02525 [AOF64119.1]
GT51 (1): A8P47_03430 [AOF64250.1]
GT119 (2): A8P47_02405 [AOF64101.1]; A8P47_01875 [AOF64024.1]
CBM50 (4): A8P47_03435 [AOF64601.1]; A8P47_00200 [AOF63758.1]; A8P47_00795 [AOF63857.1]; A8P47_01300 [AOF63940.1]
CBM50+CBM50 (2): A8P47_02130 [AOF64056.1]; A8P47_04185 [AOF64379.1]